Zpz_sc02347.1.g00040.1.am.mk targets (part 2 of 3)
Zoysia pacifica, PlantRegMap

Genes with the motif in their promoter, continued:
Zpz_sc00366.1.g00180.1.am.mkhc, Zpz_sc00195.1.g00040.1.sm.mk, Zpz_sc02738.1.g00040.1.am.mk, Zpz_sc00773.1.g00070.1.sm.mkhc, Zpz_sc01251.1.g00120.1.am.mkhc, Zpz_sc01146.1.g00050.1.am.mk, Zpz_sc00069.1.g00720.1.sm.mkhc, Zpz_sc00469.1.g00120.1.am.mk, Zpz_sc01017.1.g00110.1.am.mk, Zpz_sc00618.1.g00010.1.sm.mk, Zpz_sc00057.1.g00380.1.sm.mk, Zpz_sc00630.1.g00080.1.sm.mkhc, Zpz_sc00389.1.g00370.1.sm.mkhc, Zpz_sc01171.1.g00120.1.am.mk, Zpz_sc00827.1.g00070.1.sm.mk, Zpz_sc04590.1.g00020.1.am.mk, Zpz_sc04473.1.g00020.1.am.mk, Zpz_sc00034.1.g00250.1.am.mk, Zpz_sc00043.1.g00520.1.am.mk, Zpz_sc03369.1.g00020.1.am.mk, Zpz_sc01440.1.g00020.1.am.mk, Zpz_sc04462.1.g00030.1.am.mk, Zpz_sc01892.1.g00050.1.am.mk, Zpz_sc04045.1.g00020.1.am.mk, Zpz_sc01128.1.g00270.1.sm.mkhc,
Zpz_sc00849.1.g00160.1.am.mk, Zpz_sc04111.1.g00020.1.am.mk, Zpz_sc06630.1.g00010.1.am.mk, Zpz_sc01076.1.g00080.1.sm.mk, Zpz_sc00008.1.g01030.1.sm.mkhc, Zpz_sc00304.1.g00490.1.am.mk, Zpz_sc00080.1.g00430.1.sm.mkhc, Zpz_sc00229.1.g00130.1.am.mk, Zpz_sc01124.1.g00110.1.am.mk, Zpz_sc01296.1.g00150.1.sm.mk, Zpz_sc00002.1.g01030.1.am.mk, Zpz_sc00355.1.g00150.1.am.mkhc, Zpz_sc04994.1.g00030.1.sm.mkhc, Zpz_sc01309.1.g00110.1.am.mk, Zpz_sc01258.1.g00020.1.am.mk, Zpz_sc01153.1.g00020.1.am.mk, Zpz_sc03384.1.g00060.1.sm.mk, Zpz_sc00010.1.g00340.1.sm.mk, Zpz_sc01043.1.g00100.1.sm.mk, Zpz_sc04491.1.g00010.1.sm.mk, Zpz_sc06869.1.g00010.1.am.mk, Zpz_sc00207.1.g00100.1.am.mk, Zpz_sc00394.1.g00110.1.sm.mkhc, Zpz_sc00269.1.g00240.1.am.mk, Zpz_sc00015.1.g00930.1.am.mk,
Zpz_sc06273.1.g00020.1.am.mk, Zpz_sc02843.1.g00060.1.am.mk, Zpz_sc00732.1.g00010.1.am.mk, Zpz_sc00945.1.g00120.1.sm.mkhc, Zpz_sc02537.1.g00050.1.am.mk, Zpz_sc01251.1.g00200.1.sm.mkhc, Zpz_sc00682.1.g00030.1.sm.mk, Zpz_sc04908.1.g00020.1.am.mk, Zpz_sc04860.1.g00030.1.sm.mk, Zpz_sc01046.1.g00060.1.sm.mkhc, Zpz_sc00048.1.g00690.1.am.mk, Zpz_sc00388.1.g00130.1.am.mk, Zpz_sc00150.1.g00490.1.es.mkhc, Zpz_sc00967.1.g00070.1.sm.mk, Zpz_sc01773.1.g00050.1.sm.mk, Zpz_sc04719.1.g00020.1.am.mk, Zpz_sc04433.1.g00020.1.am.mk, Zpz_sc00201.1.g00110.1.am.mk, Zpz_sc03026.1.g00030.1.am.mk, Zpz_sc00303.1.g00040.1.am.mk, Zpz_sc00150.1.g00310.1.sm.mk, Zpz_sc00567.1.g00030.1.sm.mk, Zpz_sc00210.1.g00050.1.am.mk, Zpz_sc00158.1.g00250.1.sm.mk, Zpz_sc01002.1.g00040.1.am.mk,
Zpz_sc00747.1.g00050.1.am.mk, Zpz_sc00152.1.g00220.1.sm.mkhc, Zpz_sc00554.1.g00010.1.am.mkhc, Zpz_sc03499.1.g00010.1.am.mk, Zpz_sc00780.1.g00260.1.am.mk, Zpz_sc02176.1.g00060.1.sm.mk, Zpz_sc00652.1.g00180.1.sm.mk, Zpz_sc02081.1.g00060.1.am.mk, Zpz_sc00017.1.g01310.1.am.mk, Zpz_sc00272.1.g00090.1.am.mk, Zpz_sc05183.1.g00010.1.am.mk, Zpz_sc03998.1.g00040.1.am.mk, Zpz_sc00126.1.g00250.1.sm.mk, Zpz_sc01107.1.g00040.1.sm.mkhc, Zpz_sc00439.1.g00040.1.am.mk, Zpz_sc02406.1.g00030.1.am.mk, Zpz_sc01313.1.g00090.1.am.mk, Zpz_sc03171.1.g00010.1.am.mk, Zpz_sc03052.1.g00040.1.sm.mkhc, Zpz_sc01380.1.g00080.1.sm.mk, Zpz_sc01487.1.g00050.1.sm.mk, Zpz_sc04600.1.g00010.1.am.mk, Zpz_sc00586.1.g00300.1.sm.mkhc, Zpz_sc02019.1.g00030.1.sm.mkhc, Zpz_sc00301.1.g00010.1.am.mk,
Zpz_sc05520.1.g00010.1.am.mk, Zpz_sc00013.1.g00750.1.am.mk, Zpz_sc02374.1.g00070.1.am.mk, Zpz_sc00045.1.g00240.1.sm.mk, Zpz_sc01859.1.g00100.1.am.mk, Zpz_sc05099.1.g00010.1.am.mk, Zpz_sc00592.1.g00050.1.sm.mkhc, Zpz_sc01208.1.g00070.1.sm.mk, Zpz_sc01892.1.g00020.1.am.mk, Zpz_sc02000.1.g00030.1.sm.mkhc, Zpz_sc00048.1.g00070.1.sm.mkhc, Zpz_sc00661.1.g00390.1.sm.mkhc, Zpz_sc03515.1.g00010.1.am.mk, Zpz_sc00872.1.g00060.1.am.mk, Zpz_sc01241.1.g00090.1.am.mk, Zpz_sc00884.1.g00070.1.am.mkhc, Zpz_sc00467.1.g00040.1.sm.mk, Zpz_sc00351.1.g00310.1.am.mkhc, Zpz_sc01973.1.g00060.1.am.mk, Zpz_sc03361.1.g00050.1.am.mk, Zpz_sc04085.1.g00050.1.am.mk, Zpz_sc00081.1.g00090.1.sm.mk, Zpz_sc01795.1.g00010.1.am.mk, Zpz_sc01505.1.g00070.1.es.mkhc, Zpz_sc00025.1.g00520.1.am.mk,
Zpz_sc00610.1.g00070.1.am.mk, Zpz_sc00440.1.g00150.1.sm.mk, Zpz_sc02761.1.g00070.1.am.mkhc, Zpz_sc00385.1.g00010.1.am.mk, Zpz_sc04080.1.g00070.1.am.mk, Zpz_sc02680.1.g00080.1.am.mk, Zpz_sc00155.1.g00010.1.am.mk, Zpz_sc01014.1.g00100.1.am.mk, Zpz_sc00019.1.g00550.1.am.mk, Zpz_sc00157.1.g00640.1.am.mk, Zpz_sc00481.1.g00020.1.am.mk, Zpz_sc02886.1.g00060.1.am.mk, Zpz_sc00561.1.g00190.1.am.mk, Zpz_sc02591.1.g00110.1.am.mk, Zpz_sc06020.1.g00010.1.am.mkhc, Zpz_sc03213.1.g00030.1.sm.mk, Zpz_sc03280.1.g00050.1.am.mk, Zpz_sc00766.1.g00060.1.am.mk, Zpz_sc01297.1.g00190.1.sm.mk, Zpz_sc05706.1.g00020.1.sm.mk, Zpz_sc02295.1.g00030.1.sm.mk, Zpz_sc00360.1.g00040.1.am.mk, Zpz_sc01247.1.g00010.1.am.mk, Zpz_sc00008.1.g00320.1.am.mk, Zpz_sc00152.1.g00160.1.am.mk,
Zpz_sc01437.1.g00050.1.am.mk, Zpz_sc00823.1.g00240.1.am.mk, Zpz_sc00460.1.g00110.1.am.mk, Zpz_sc02109.1.g00020.1.sm.mkhc, Zpz_sc01350.1.g00060.1.sm.mkhc, Zpz_sc00227.1.g00040.1.sm.mk, Zpz_sc00108.1.g00470.1.am.mk, Zpz_sc00780.1.g00080.1.sm.mkhc, Zpz_sc06405.1.g00020.1.am.mk, Zpz_sc00410.1.g00330.1.am.mk, Zpz_sc00169.1.g00220.1.sm.mkhc, Zpz_sc00150.1.g00070.1.am.mkhc, Zpz_sc04242.1.g00020.1.am.mk, Zpz_sc02190.1.g00120.1.sm.mkhc, Zpz_sc02548.1.g00020.1.am.mk, Zpz_sc01098.1.g00080.1.sm.mkhc, Zpz_sc00228.1.g00010.1.am.mk, Zpz_sc02302.1.g00020.1.sm.mkhc, Zpz_sc02410.1.g00070.1.am.mk, Zpz_sc00319.1.g00010.1.am.mk, Zpz_sc01630.1.g00020.1.am.mk, Zpz_sc00733.1.g00040.1.am.mkhc, Zpz_sc02738.1.g00060.1.am.mk, Zpz_sc02329.1.g00030.1.am.mk, Zpz_sc01349.1.g00110.1.am.mk,
Zpz_sc01722.1.g00110.1.am.mk, Zpz_sc00012.1.g00410.1.am.mk, Zpz_sc00134.1.g00090.1.am.mk, Zpz_sc00912.1.g00050.1.am.mk, Zpz_sc00032.1.g00350.1.sm.mkhc, Zpz_sc00355.1.g00210.1.sm.mk, Zpz_sc02182.1.g00010.1.sm.mkhc, Zpz_sc02593.1.g00080.1.am.mk, Zpz_sc00512.1.g00110.1.am.mk, Zpz_sc00064.1.g00270.1.sm.mkhc, Zpz_sc01499.1.g00090.1.sm.mkhc, Zpz_sc00540.1.g00130.1.sm.mkhc, Zpz_sc00064.1.g00540.1.am.mk, Zpz_sc02364.1.g00070.1.sm.mkhc, Zpz_sc00029.1.g01000.1.am.mk, Zpz_sc02590.1.g00010.1.am.mkhc, Zpz_sc00666.1.g00120.1.am.mk, Zpz_sc03909.1.g00040.1.am.mkhc, Zpz_sc00144.1.g00270.1.sm.mkhc, Zpz_sc01824.1.g00190.1.am.mkhc, Zpz_sc00055.1.g00660.1.am.mkhc, Zpz_sc00352.1.g00040.1.am.mk, Zpz_sc00161.1.g00620.1.am.mk, Zpz_sc02250.1.g00120.1.am.mk, Zpz_sc01421.1.g00050.1.am.mk,
Zpz_sc00727.1.g00120.1.sm.mk, Zpz_sc00016.1.g01520.1.am.mk, Zpz_sc04050.1.g00040.1.am.mk, Zpz_sc01336.1.g00040.1.am.mkhc, Zpz_sc02420.1.g00010.1.am.mk, Zpz_sc03209.1.g00020.1.es.mkhc, Zpz_sc00164.1.g00390.1.am.mk, Zpz_sc00012.1.g00460.1.sm.mk, Zpz_sc00366.1.g00280.1.am.mk, Zpz_sc00336.1.g00420.1.sm.mkhc, Zpz_sc00458.1.g00180.1.am.mk, Zpz_sc00711.1.g00010.1.am.mk, Zpz_sc00277.1.g00420.1.sm.mk, Zpz_sc00947.1.g00270.1.sm.mkhc, Zpz_sc01995.1.g00090.1.am.mkhc, Zpz_sc00088.1.g00810.1.am.mk, Zpz_sc00232.1.g00080.1.sm.mkhc, Zpz_sc01947.1.g00010.1.am.mk, Zpz_sc02750.1.g00020.1.sm.mkhc, Zpz_sc04903.1.g00050.1.am.mk, Zpz_sc01112.1.g00040.1.am.mk, Zpz_sc02937.1.g00040.1.am.mk, Zpz_sc00221.1.g00300.1.sm.mkhc, Zpz_sc06334.1.g00020.1.am.mk, Zpz_sc00050.1.g00920.1.am.mk,
Zpz_sc01879.1.g00220.1.am.mk, Zpz_sc02521.1.g00040.1.sm.mkhc, Zpz_sc03940.1.g00010.1.am.mk, Zpz_sc03223.1.g00030.1.am.mk, Zpz_sc00061.1.g00170.1.sm.mk, Zpz_sc00013.1.g01200.1.sm.mk, Zpz_sc00503.1.g00070.1.sm.mk, Zpz_sc00228.1.g00130.1.sm.mk, Zpz_sc00765.1.g00200.1.sm.mkhc, Zpz_sc06151.1.g00030.1.sm.mk, Zpz_sc00548.1.g00170.1.am.mk, Zpz_sc00942.1.g00060.1.sm.mk, Zpz_sc00466.1.g00020.1.sm.mkhc, Zpz_sc00837.1.g00090.1.sm.mkhc, Zpz_sc00385.1.g00280.1.am.mk, Zpz_sc01865.1.g00060.1.sm.mkhc, Zpz_sc01881.1.g00030.1.am.mkhc, Zpz_sc00166.1.g00250.1.sm.mk, Zpz_sc01176.1.g00200.1.am.mk, Zpz_sc01298.1.g00040.1.sm.mkhc, Zpz_sc02679.1.g00020.1.am.mk, Zpz_sc02098.1.g00040.1.am.mk, Zpz_sc00726.1.g00150.1.am.mk, Zpz_sc00386.1.g00080.1.am.mk, Zpz_sc01723.1.g00060.1.am.mk,
Zpz_sc00208.1.g00450.1.am.mk, Zpz_sc00611.1.g00040.1.am.mk, Zpz_sc00002.1.g01250.1.sm.mk, Zpz_sc02492.1.g00010.1.sm.mk, Zpz_sc00299.1.g00070.1.am.mk, Zpz_sc01589.1.g00070.1.am.mk, Zpz_sc00075.1.g00220.1.sm.mkhc, Zpz_sc00027.1.g00700.1.sm.mk, Zpz_sc03770.1.g00020.1.am.mk, Zpz_sc01724.1.g00020.1.am.mk, Zpz_sc00003.1.g01530.1.am.mk, Zpz_sc00365.1.g00290.1.am.mk, Zpz_sc00005.1.g00250.1.am.mkhc, Zpz_sc00183.1.g00110.1.sm.mkhc, Zpz_sc00160.1.g00470.1.sm.mkhc, Zpz_sc00515.1.g00040.1.am.mk, Zpz_sc00339.1.g00190.1.sm.mk, Zpz_sc00038.1.g00050.1.sm.mk, Zpz_sc02769.1.g00040.1.sm.mkhc, Zpz_sc00254.1.g00030.1.am.mk, Zpz_sc00532.1.g00010.1.am.mk, Zpz_sc00723.1.g00040.1.sm.mk, Zpz_sc02839.1.g00010.1.es.mkhc, Zpz_sc02518.1.g00070.1.sm.mkhc, Zpz_sc00008.1.g01470.1.sm.mkhc,
Zpz_sc01676.1.g00030.1.am.mk, Zpz_sc01066.1.g00250.1.sm.mk, Zpz_sc00110.1.g00660.1.sm.mk, Zpz_sc00486.1.g00120.1.sm.mk, Zpz_sc01588.1.g00020.1.am.mk, Zpz_sc02888.1.g00040.1.sm.mk, Zpz_sc03019.1.g00010.1.am.mk, Zpz_sc00531.1.g00220.1.sm.mkhc, Zpz_sc01792.1.g00060.1.sm.mk, Zpz_sc01165.1.g00090.1.es.mkhc, Zpz_sc02804.1.g00090.1.sm.mk, Zpz_sc00203.1.g00130.1.am.mk, Zpz_sc01635.1.g00090.1.am.mkhc, Zpz_sc00676.1.g00170.1.am.mk, Zpz_sc01677.1.g00100.1.am.mk, Zpz_sc00627.1.g00020.1.am.mk, Zpz_sc02071.1.g00030.1.sm.mkhc, Zpz_sc02289.1.g00060.1.sm.mk, Zpz_sc01066.1.g00110.1.am.mk, Zpz_sc01692.1.g00010.1.sm.mk, Zpz_sc01598.1.g00180.1.sm.mkhc, Zpz_sc06357.1.g00010.1.am.mk, Zpz_sc00561.1.g00180.1.sm.mkhc, Zpz_sc01567.1.g00020.1.sm.mkhc, Zpz_sc01142.1.g00190.1.am.mk,
Zpz_sc03140.1.g00030.1.am.mk, Zpz_sc01038.1.g00140.1.sm.mk, Zpz_sc00271.1.g00030.1.sm.mk, Zpz_sc00031.1.g00300.1.am.mk, Zpz_sc02247.1.g00040.1.sm.mkhc, Zpz_sc01779.1.g00170.1.am.mk, Zpz_sc00550.1.g00070.1.am.mkhc, Zpz_sc06243.1.g00020.1.sm.mk, Zpz_sc00203.1.g00040.1.am.mk, Zpz_sc02243.1.g00110.1.sm.mkhc, Zpz_sc01949.1.g00010.1.sm.mk, Zpz_sc00058.1.g00550.1.am.mk, Zpz_sc01479.1.g00130.1.sm.mk, Zpz_sc00063.1.g00150.1.sm.mk, Zpz_sc00699.1.g00260.1.am.mkhc, Zpz_sc00191.1.g00070.1.es.mkhc, Zpz_sc02185.1.g00100.1.sm.mkhc, Zpz_sc00132.1.g00500.1.am.mk, Zpz_sc00013.1.g00910.1.am.mk, Zpz_sc00827.1.g00010.1.am.mk, Zpz_sc00011.1.g00890.1.sm.mkhc, Zpz_sc00376.1.g00120.1.am.mk, Zpz_sc00769.1.g00120.1.am.mk, Zpz_sc00082.1.g00080.1.am.mk, Zpz_sc02966.1.g00010.1.am.mkhc,
Zpz_sc01552.1.g00080.1.sm.mk, Zpz_sc00015.1.g00820.1.sm.mk, Zpz_sc01090.1.g00030.1.am.mk, Zpz_sc05724.1.g00010.1.am.mk, Zpz_sc02363.1.g00080.1.sm.mk, Zpz_sc01824.1.g00030.1.am.mk, Zpz_sc05196.1.g00010.1.sm.mkhc, Zpz_sc02842.1.g00030.1.am.mkhc, Zpz_sc03221.1.g00060.1.am.mk, Zpz_sc00637.1.g00050.1.am.mk, Zpz_sc01008.1.g00010.1.am.mk, Zpz_sc00735.1.g00010.1.sm.mk, Zpz_sc00728.1.g00060.1.am.mk, Zpz_sc00807.1.g00060.1.am.mk, Zpz_sc00278.1.g00250.1.am.mk, Zpz_sc00058.1.g00560.1.sm.mk, Zpz_sc00911.1.g00110.1.sm.mkhc, Zpz_sc00256.1.g00060.1.am.mk, Zpz_sc01580.1.g00020.1.sm.mk, Zpz_sc02185.1.g00080.1.sm.mkhc, Zpz_sc00522.1.g00160.1.sm.mk, Zpz_sc01328.1.g00020.1.sm.mk, Zpz_sc00716.1.g00100.1.am.mk, Zpz_sc00548.1.g00160.1.am.mkhc, Zpz_sc00466.1.g00010.1.sm.mk,
Zpz_sc00931.1.g00090.1.am.mk, Zpz_sc03284.1.g00040.1.am.mk, Zpz_sc00612.1.g00050.1.sm.mk, Zpz_sc02917.1.g00040.1.am.mkhc, Zpz_sc00326.1.g00020.1.am.mkhc, Zpz_sc05969.1.g00020.1.sm.mk, Zpz_sc00624.1.g00120.1.sm.mk, Zpz_sc00046.1.g00180.1.am.mk, Zpz_sc01646.1.g00090.1.sm.mk, Zpz_sc01035.1.g00030.1.am.mk, Zpz_sc00071.1.g00270.1.am.mk, Zpz_sc00015.1.g01000.1.am.mk, Zpz_sc01158.1.g00110.1.am.mk, Zpz_sc01621.1.g00140.1.am.mk, Zpz_sc04823.1.g00010.1.sm.mk, Zpz_sc00023.1.g00290.1.am.mk, Zpz_sc00245.1.g00340.1.sm.mk, Zpz_sc00269.1.g00300.1.am.mk, Zpz_sc00942.1.g00180.1.am.mk, Zpz_sc02815.1.g00080.1.am.mk, Zpz_sc02082.1.g00080.1.am.mk, Zpz_sc00007.1.g01840.1.am.mk, Zpz_sc00403.1.g00260.1.am.mk, Zpz_sc01350.1.g00020.1.am.mk, Zpz_sc00155.1.g00530.1.sm.mk,
Zpz_sc01138.1.g00040.1.sm.mk, Zpz_sc00537.1.g00190.1.am.mk, Zpz_sc04841.1.g00010.1.am.mk, Zpz_sc00070.1.g00250.1.sm.mk, Zpz_sc03086.1.g00050.1.am.mk, Zpz_sc00549.1.g00010.1.am.mk, Zpz_sc06848.1.g00010.1.sm.mk, Zpz_sc02567.1.g00070.1.sm.mkhc, Zpz_sc00169.1.g00420.1.am.mkhc, Zpz_sc00248.1.g00030.1.es.mkhc, Zpz_sc00109.1.g00470.1.am.mk, Zpz_sc00127.1.g00620.1.sm.mkhc, Zpz_sc00722.1.g00170.1.sm.mk, Zpz_sc00397.1.g00190.1.sm.mk, Zpz_sc00097.1.g00520.1.am.mk, Zpz_sc00053.1.g00450.1.am.mk, Zpz_sc01080.1.g00060.1.sm.mkhc, Zpz_sc00135.1.g00250.1.am.mk, Zpz_sc01979.1.g00160.1.am.mk, Zpz_sc00540.1.g00030.1.am.mk, Zpz_sc00803.1.g00170.1.am.mk, Zpz_sc02889.1.g00020.1.sm.mkhc, Zpz_sc00016.1.g00070.1.am.mk, Zpz_sc00189.1.g00040.1.sm.mkhc, Zpz_sc01088.1.g00230.1.sm.mk,
Zpz_sc00282.1.g00430.1.am.mk, Zpz_sc00601.1.g00070.1.am.mk, Zpz_sc01825.1.g00050.1.sm.mk, Zpz_sc00390.1.g00210.1.am.mk, Zpz_sc02779.1.g00100.1.sm.mk, Zpz_sc00346.1.g00440.1.sm.mk, Zpz_sc00046.1.g00170.1.sm.mk, Zpz_sc00946.1.g00030.1.am.mk, Zpz_sc00181.1.g00190.1.sm.mkhc, Zpz_sc00219.1.g00010.1.am.mk, Zpz_sc05195.1.g00070.1.sm.mk, Zpz_sc00386.1.g00110.1.sm.mk, Zpz_sc01369.1.g00050.1.sm.mkhc, Zpz_sc05095.1.g00010.1.am.mk, Zpz_sc01486.1.g00040.1.am.mk, Zpz_sc00912.1.g00010.1.am.mk, Zpz_sc00696.1.g00160.1.am.mk, Zpz_sc00037.1.g00020.1.am.mk, Zpz_sc00004.1.g00280.1.es.mkhc, Zpz_sc04069.1.g00040.1.sm.mkhc, Zpz_sc02020.1.g00060.1.sm.mk, Zpz_sc00015.1.g00500.1.sm.mk, Zpz_sc01408.1.g00130.1.am.mk, Zpz_sc01081.1.g00250.1.am.mk, Zpz_sc00108.1.g00270.1.sm.mk,
Zpz_sc00711.1.g00090.1.am.mk, Zpz_sc04456.1.g00020.1.sm.mkhc, Zpz_sc00018.1.g00060.1.sm.mk, Zpz_sc02122.1.g00040.1.sm.mk, Zpz_sc00155.1.g00570.1.sm.mk, Zpz_sc01226.1.g00040.1.am.mk, Zpz_sc00979.1.g00110.1.sm.mk, Zpz_sc00491.1.g00110.1.am.mk, Zpz_sc00183.1.g00250.1.am.mk, Zpz_sc00026.1.g00690.1.am.mk, Zpz_sc00403.1.g00450.1.sm.mk, Zpz_sc00119.1.g00450.1.am.mk, Zpz_sc05555.1.g00010.1.am.mk, Zpz_sc01498.1.g00030.1.am.mk, Zpz_sc03284.1.g00060.1.am.mk, Zpz_sc03311.1.g00010.1.am.mk, Zpz_sc02127.1.g00020.1.sm.mk, Zpz_sc03078.1.g00010.1.am.mk, Zpz_sc00279.1.g00020.1.sm.mk, Zpz_sc03387.1.g00040.1.am.mk, Zpz_sc00627.1.g00120.1.sm.mk, Zpz_sc00086.1.g00050.1.am.mk, Zpz_sc01314.1.g00210.1.am.mkhc, Zpz_sc03774.1.g00020.1.sm.mk, Zpz_sc01750.1.g00080.1.am.mk,
Zpz_sc00297.1.g00020.1.am.mk, Zpz_sc01888.1.g00130.1.am.mk, Zpz_sc04636.1.g00010.1.am.mk, Zpz_sc00425.1.g00080.1.sm.mk, Zpz_sc06119.1.g00010.1.am.mk, Zpz_sc02656.1.g00030.1.am.mk, Zpz_sc02391.1.g00040.1.am.mkhc, Zpz_sc00453.1.g00260.1.am.mkhc, Zpz_sc00091.1.g00010.1.am.mk, Zpz_sc00214.1.g00090.1.sm.mk, Zpz_sc01256.1.g00060.1.sm.mkhc, Zpz_sc01146.1.g00230.1.am.mk, Zpz_sc05781.1.g00020.1.am.mk, Zpz_sc01001.1.g00100.1.am.mk, Zpz_sc02182.1.g00060.1.sm.mk, Zpz_sc02984.1.g00080.1.am.mk, Zpz_sc01976.1.g00100.1.am.mk, Zpz_sc00316.1.g00350.1.am.mk, Zpz_sc03268.1.g00010.1.sm.mk, Zpz_sc01493.1.g00020.1.am.mk, Zpz_sc00467.1.g00020.1.es.mkhc, Zpz_sc00160.1.g00070.1.sm.mkhc, Zpz_sc01102.1.g00030.1.am.mk, Zpz_sc00699.1.g00280.1.am.mk, Zpz_sc00458.1.g00050.1.am.mk,
Zpz_sc00744.1.g00080.1.am.mkhc, Zpz_sc00761.1.g00230.1.am.mk, Zpz_sc03793.1.g00020.1.am.mkhc, Zpz_sc00499.1.g00010.1.am.mk, Zpz_sc00858.1.g00180.1.am.mkhc, Zpz_sc00177.1.g00200.1.am.mk, Zpz_sc06469.1.g00010.1.am.mk, Zpz_sc00459.1.g00400.1.am.mk, Zpz_sc00278.1.g00030.1.am.mk, Zpz_sc01682.1.g00070.1.am.mk, Zpz_sc03172.1.g00020.1.sm.mkhc, Zpz_sc02017.1.g00040.1.am.mk, Zpz_sc06923.1.g00010.1.am.mk, Zpz_sc01518.1.g00050.1.sm.mkhc, Zpz_sc03713.1.g00030.1.am.mk, Zpz_sc09480.1.g00010.1.am.mk, Zpz_sc01225.1.g00130.1.sm.mk, Zpz_sc07932.1.g00010.1.am.mk, Zpz_sc00209.1.g00070.1.am.mk, Zpz_sc00432.1.g00130.1.sm.mk, Zpz_sc02126.1.g00040.1.sm.mkhc, Zpz_sc00610.1.g00300.1.sm.mk, Zpz_sc00017.1.g01100.1.am.mk, Zpz_sc00796.1.g00230.1.am.mk, Zpz_sc01033.1.g00010.1.am.mk,
Zpz_sc01231.1.g00120.1.sm.mkhc, Zpz_sc02976.1.g00080.1.am.mk, Zpz_sc02248.1.g00010.1.am.mk, Zpz_sc01382.1.g00130.1.es.mkhc, Zpz_sc00465.1.g00170.1.am.mk, Zpz_sc02328.1.g00050.1.sm.mk, Zpz_sc01927.1.g00060.1.sm.mkhc, Zpz_sc03745.1.g00020.1.sm.mkhc, Zpz_sc01577.1.g00070.1.am.mk, Zpz_sc01280.1.g00180.1.sm.mkhc, Zpz_sc00122.1.g00150.1.sm.mkhc, Zpz_sc00039.1.g00210.1.sm.mk, Zpz_sc03205.1.g00030.1.am.mk, Zpz_sc01171.1.g00080.1.am.mkhc, Zpz_sc00134.1.g00180.1.es.mkhc, Zpz_sc00190.1.g00160.1.am.mk, Zpz_sc00846.1.g00090.1.sm.mk, Zpz_sc01444.1.g00060.1.am.mk, Zpz_sc00169.1.g00200.1.am.mk, Zpz_sc00036.1.g00020.1.am.mkhc, Zpz_sc00103.1.g00080.1.am.mk, Zpz_sc02532.1.g00030.1.am.mk, Zpz_sc00472.1.g00170.1.am.mk, Zpz_sc03246.1.g00020.1.sm.mk, Zpz_sc01050.1.g00040.1.sm.mk,
Zpz_sc00798.1.g00220.1.am.mk, Zpz_sc03809.1.g00010.1.es.mkhc, Zpz_sc01154.1.g00210.1.am.mk, Zpz_sc00164.1.g00120.1.am.mkhc, Zpz_sc00031.1.g00140.1.am.mkhc, Zpz_sc00489.1.g00060.1.am.mk, Zpz_sc00997.1.g00010.1.am.mk, Zpz_sc00208.1.g00330.1.am.mk, Zpz_sc00868.1.g00210.1.sm.mkhc, Zpz_sc01608.1.g00180.1.am.mkhc, Zpz_sc03705.1.g00050.1.am.mk, Zpz_sc04330.1.g00020.1.am.mk, Zpz_sc03473.1.g00030.1.sm.mk, Zpz_sc01255.1.g00120.1.am.mk, Zpz_sc00060.1.g00940.1.am.mkhc, Zpz_sc03279.1.g00080.1.am.mk, Zpz_sc00064.1.g00550.1.am.mk, Zpz_sc01580.1.g00030.1.am.mk, Zpz_sc00277.1.g00400.1.am.mk, Zpz_sc00036.1.g00030.1.sm.mkhc, Zpz_sc03987.1.g00040.1.am.mk, Zpz_sc00657.1.g00090.1.am.mk, Zpz_sc00505.1.g00190.1.sm.mkhc, Zpz_sc00426.1.g00080.1.am.mkhc, Zpz_sc05760.1.g00010.1.am.mk,
Zpz_sc01584.1.g00020.1.sm.mk, Zpz_sc00851.1.g00110.1.am.mk, Zpz_sc00016.1.g00260.1.sm.mkhc, Zpz_sc04427.1.g00020.1.am.mk, Zpz_sc01598.1.g00070.1.am.mk, Zpz_sc00295.1.g00230.1.sm.mk, Zpz_sc06594.1.g00020.1.am.mk, Zpz_sc04840.1.g00020.1.sm.mk, Zpz_sc03130.1.g00020.1.am.mk, Zpz_sc00756.1.g00150.1.es.mkhc, Zpz_sc02612.1.g00090.1.am.mk, Zpz_sc00005.1.g00110.1.sm.mkhc, Zpz_sc00628.1.g00380.1.am.mkhc, Zpz_sc03204.1.g00060.1.am.mk, Zpz_sc00001.1.g01370.1.sm.mkhc, Zpz_sc00636.1.g00380.1.sm.mk, Zpz_sc00045.1.g00650.1.sm.mk, Zpz_sc00057.1.g00370.1.sm.mkhc, Zpz_sc00793.1.g00260.1.am.mk, Zpz_sc01058.1.g00020.1.am.mk, Zpz_sc00217.1.g00310.1.am.mk, Zpz_sc00119.1.g00160.1.am.mk, Zpz_sc00121.1.g00490.1.sm.mkhc, Zpz_sc02257.1.g00020.1.am.mk, Zpz_sc01885.1.g00020.1.sm.mkhc,
Zpz_sc00104.1.g00210.1.sm.mk, Zpz_sc00463.1.g00100.1.am.mk, Zpz_sc00237.1.g00620.1.am.mk, Zpz_sc00441.1.g00160.1.sm.mkhc, Zpz_sc00999.1.g00220.1.am.mk, Zpz_sc00536.1.g00060.1.sm.mkhc, Zpz_sc04124.1.g00030.1.am.mk, Zpz_sc03074.1.g00070.1.sm.mkhc, Zpz_sc01489.1.g00130.1.sm.mk, Zpz_sc00581.1.g00220.1.am.mkhc, Zpz_sc01258.1.g00010.1.am.mk, Zpz_sc01125.1.g00100.1.am.mk, Zpz_sc00460.1.g00020.1.sm.mk, Zpz_sc00398.1.g00340.1.am.mkhc, Zpz_sc00077.1.g00740.1.sm.mk, Zpz_sc01294.1.g00050.1.sm.mk, Zpz_sc02485.1.g00010.1.sm.mkhc, Zpz_sc00043.1.g00360.1.am.mk, Zpz_sc01891.1.g00010.1.sm.mkhc, Zpz_sc11237.1.g00010.1.am.mk, Zpz_sc00015.1.g00180.1.am.mk, Zpz_sc00653.1.g00090.1.sm.mk, Zpz_sc01661.1.g00060.1.am.mk, Zpz_sc00465.1.g00280.1.am.mk, Zpz_sc00995.1.g00170.1.am.mk,
Zpz_sc02442.1.g00070.1.es.mkhc, Zpz_sc01031.1.g00090.1.am.mk, Zpz_sc00186.1.g00140.1.am.mk, Zpz_sc00014.1.g00200.1.am.mk, Zpz_sc00643.1.g00060.1.sm.mkhc, Zpz_sc00465.1.g00200.1.sm.mk, Zpz_sc00823.1.g00070.1.sm.mk, Zpz_sc00289.1.g00250.1.am.mk, Zpz_sc00745.1.g00110.1.am.mk, Zpz_sc00013.1.g01270.1.sm.mk, Zpz_sc00083.1.g00140.1.sm.mkhc, Zpz_sc01278.1.g00170.1.sm.mk, Zpz_sc02628.1.g00060.1.am.mk, Zpz_sc00152.1.g00080.1.sm.mk, Zpz_sc00013.1.g01220.1.sm.mk, Zpz_sc00453.1.g00110.1.am.mkhc, Zpz_sc00075.1.g00200.1.am.mk, Zpz_sc01151.1.g00020.1.sm.mkhc, Zpz_sc03357.1.g00010.1.am.mk, Zpz_sc06518.1.g00010.1.am.mk, Zpz_sc03293.1.g00020.1.sm.mk, Zpz_sc01720.1.g00090.1.sm.mk, Zpz_sc05878.1.g00010.1.am.mkhc, Zpz_sc01654.1.g00020.1.sm.mk, Zpz_sc01445.1.g00170.1.am.mk,
Zpz_sc00111.1.g00080.1.am.mk, Zpz_sc00881.1.g00030.1.sm.mk, Zpz_sc00760.1.g00120.1.am.mk, Zpz_sc00045.1.g00270.1.am.mk, Zpz_sc02264.1.g00010.1.am.mk, Zpz_sc00705.1.g00090.1.am.mk, Zpz_sc00908.1.g00120.1.am.mk, Zpz_sc00592.1.g00230.1.sm.mk, Zpz_sc00706.1.g00200.1.sm.mk, Zpz_sc00246.1.g00100.1.am.mk, Zpz_sc00046.1.g00400.1.am.mk, Zpz_sc00026.1.g00140.1.am.mk, Zpz_sc00407.1.g00150.1.am.mk, Zpz_sc00517.1.g00230.1.sm.mkhc, Zpz_sc00008.1.g00070.1.am.mk, Zpz_sc00604.1.g00130.1.am.mk, Zpz_sc01006.1.g00130.1.am.mk, Zpz_sc00119.1.g00600.1.am.mk, Zpz_sc00927.1.g00040.1.am.mk, Zpz_sc02045.1.g00030.1.am.mk, Zpz_sc01100.1.g00020.1.am.mkhc, Zpz_sc01571.1.g00040.1.am.mk, Zpz_sc01784.1.g00100.1.sm.mkhc, Zpz_sc04041.1.g00040.1.am.mk, Zpz_sc00219.1.g00040.1.am.mk,
Zpz_sc02558.1.g00040.1.sm.mkhc, Zpz_sc00955.1.g00170.1.sm.mk, Zpz_sc00294.1.g00420.1.am.mk, Zpz_sc00027.1.g00880.1.sm.mkhc, Zpz_sc04618.1.g00020.1.am.mk, Zpz_sc00219.1.g00310.1.am.mk, Zpz_sc02278.1.g00020.1.sm.mkhc, Zpz_sc00321.1.g00040.1.am.mk, Zpz_sc00236.1.g00240.1.am.mk, Zpz_sc01834.1.g00010.1.am.mk, Zpz_sc01458.1.g00140.1.am.mkhc, Zpz_sc01180.1.g00070.1.am.mk, Zpz_sc00179.1.g00170.1.sm.mk, Zpz_sc00232.1.g00240.1.sm.mk, Zpz_sc01015.1.g00090.1.sm.mk, Zpz_sc02468.1.g00140.1.sm.mkhc, Zpz_sc00850.1.g00130.1.sm.mkhc, Zpz_sc00029.1.g00010.1.sm.mk, Zpz_sc03243.1.g00010.1.am.mk, Zpz_sc00514.1.g00040.1.sm.mk, Zpz_sc00286.1.g00070.1.am.mk, Zpz_sc00027.1.g01010.1.am.mk, Zpz_sc00580.1.g00250.1.sm.mkhc, Zpz_sc03034.1.g00040.1.am.mk, Zpz_sc04713.1.g00020.1.am.mk,
Zpz_sc01612.1.g00060.1.am.mk, Zpz_sc02316.1.g00090.1.am.mk, Zpz_sc00855.1.g00020.1.am.mk, Zpz_sc00265.1.g00060.1.am.mkhc, Zpz_sc04873.1.g00010.1.sm.mk, Zpz_sc00172.1.g00560.1.es.mkhc, Zpz_sc01964.1.g00010.1.sm.mkhc, Zpz_sc01135.1.g00030.1.am.mk, Zpz_sc00212.1.g00050.1.am.mk, Zpz_sc00474.1.g00050.1.am.mk, Zpz_sc02176.1.g00010.1.am.mk, Zpz_sc00089.1.g00300.1.sm.mkhc, Zpz_sc00785.1.g00110.1.am.mk, Zpz_sc04905.1.g00010.1.am.mk, Zpz_sc00022.1.g00410.1.am.mk, Zpz_sc00640.1.g00090.1.sm.mkhc, Zpz_sc00039.1.g00870.1.am.mk, Zpz_sc01739.1.g00010.1.am.mk, Zpz_sc03262.1.g00080.1.sm.mkhc, Zpz_sc00001.1.g03010.1.sm.mkhc, Zpz_sc01558.1.g00070.1.am.mk, Zpz_sc00802.1.g00010.1.sm.mk, Zpz_sc00077.1.g00510.1.sm.mkhc, Zpz_sc00373.1.g00170.1.sm.mk, Zpz_sc00014.1.g00340.1.sm.mk,
Zpz_sc02299.1.g00060.1.am.mk, Zpz_sc03301.1.g00010.1.am.mk, Zpz_sc01538.1.g00030.1.sm.mk, Zpz_sc04225.1.g00010.1.am.mkhc, Zpz_sc00523.1.g00230.1.am.mk, Zpz_sc00559.1.g00040.1.am.mk, Zpz_sc02781.1.g00050.1.am.mk, Zpz_sc00497.1.g00320.1.am.mk, Zpz_sc00059.1.g00100.1.es.mkhc, Zpz_sc00016.1.g01270.1.am.mk, Zpz_sc00263.1.g00070.1.sm.mkhc, Zpz_sc00189.1.g00170.1.am.mk, Zpz_sc00610.1.g00260.1.am.mk, Zpz_sc00787.1.g00200.1.am.mkhc, Zpz_sc02669.1.g00010.1.am.mk, Zpz_sc00511.1.g00320.1.sm.mk, Zpz_sc00230.1.g00120.1.am.mk, Zpz_sc00336.1.g00270.1.sm.mk, Zpz_sc01832.1.g00040.1.sm.mk, Zpz_sc00301.1.g00160.1.am.mk, Zpz_sc00839.1.g00010.1.am.mk, Zpz_sc01959.1.g00040.1.am.mk, Zpz_sc00803.1.g00140.1.sm.mkhc, Zpz_sc02845.1.g00020.1.am.mkhc, Zpz_sc04105.1.g00030.1.am.mkhc,
Zpz_sc04166.1.g00010.1.am.mk, Zpz_sc00056.1.g00050.1.sm.mkhc, Zpz_sc00819.1.g00010.1.am.mk, Zpz_sc00043.1.g00420.1.am.mk, Zpz_sc04651.1.g00050.1.am.mk, Zpz_sc00307.1.g00070.1.sm.mkhc, Zpz_sc00168.1.g00430.1.sm.mk, Zpz_sc01650.1.g00030.1.am.mk, Zpz_sc00091.1.g00650.1.sm.mk, Zpz_sc01040.1.g00040.1.sm.mkhc, Zpz_sc00115.1.g00320.1.sm.mk, Zpz_sc00302.1.g00220.1.am.mk, Zpz_sc00563.1.g00200.1.sm.mk, Zpz_sc00085.1.g00150.1.am.mk, Zpz_sc00956.1.g00070.1.sm.mk, Zpz_sc00601.1.g00060.1.am.mk, Zpz_sc00151.1.g00040.1.am.mk, Zpz_sc01521.1.g00030.1.am.mk, Zpz_sc04703.1.g00020.1.am.mkhc, Zpz_sc00009.1.g00120.1.am.mk, Zpz_sc00181.1.g00060.1.am.mk, Zpz_sc00990.1.g00190.1.sm.mkhc, Zpz_sc03382.1.g00030.1.am.mk, Zpz_sc00431.1.g00030.1.am.mk, Zpz_sc00926.1.g00210.1.am.mk,
Zpz_sc00735.1.g00180.1.am.mk, Zpz_sc06417.1.g00010.1.am.mkhc, Zpz_sc00852.1.g00070.1.sm.mk, Zpz_sc03564.1.g00050.1.am.mk, Zpz_sc00371.1.g00170.1.sm.mkhc, Zpz_sc01440.1.g00200.1.am.mk, Zpz_sc02336.1.g00020.1.sm.mkhc, Zpz_sc00787.1.g00080.1.sm.mkhc, Zpz_sc00697.1.g00100.1.sm.mk, Zpz_sc00074.1.g00380.1.sm.mk, Zpz_sc00483.1.g00220.1.am.mk, Zpz_sc02398.1.g00020.1.am.mk, Zpz_sc00854.1.g00070.1.sm.mkhc, Zpz_sc02271.1.g00070.1.am.mk, Zpz_sc02814.1.g00050.1.am.mk, Zpz_sc03813.1.g00030.1.am.mk, Zpz_sc00426.1.g00060.1.am.mk, Zpz_sc00015.1.g01010.1.am.mk, Zpz_sc02950.1.g00010.1.am.mk, Zpz_sc02073.1.g00020.1.am.mk, Zpz_sc00426.1.g00150.1.sm.mkhc, Zpz_sc00001.1.g03240.1.am.mk, Zpz_sc02274.1.g00040.1.am.mk, Zpz_sc05028.1.g00020.1.sm.mkhc, Zpz_sc00935.1.g00100.1.sm.mkhc,
Zpz_sc02226.1.g00040.1.am.mk, Zpz_sc00931.1.g00190.1.am.mk, Zpz_sc01587.1.g00080.1.sm.mkhc, Zpz_sc04108.1.g00030.1.sm.mkhc, Zpz_sc00066.1.g00080.1.sm.mk, Zpz_sc01784.1.g00040.1.am.mkhc, Zpz_sc00811.1.g00130.1.sm.mk, Zpz_sc00169.1.g00310.1.am.mk, Zpz_sc00109.1.g00310.1.am.mk, Zpz_sc00022.1.g00350.1.sm.mk, Zpz_sc00624.1.g00080.1.sm.mk, Zpz_sc01511.1.g00180.1.am.mk, Zpz_sc02932.1.g00040.1.sm.mk, Zpz_sc04157.1.g00020.1.am.mk, Zpz_sc00026.1.g00790.1.am.mk, Zpz_sc02020.1.g00070.1.sm.mkhc, Zpz_sc00703.1.g00240.1.am.mk, Zpz_sc00697.1.g00030.1.am.mk, Zpz_sc06098.1.g00010.1.sm.mk, Zpz_sc00084.1.g00590.1.sm.mk, Zpz_sc04738.1.g00010.1.sm.mkhc, Zpz_sc00682.1.g00180.1.am.mk, Zpz_sc02790.1.g00050.1.sm.mkhc, Zpz_sc00124.1.g00040.1.sm.mkhc, Zpz_sc03531.1.g00010.1.am.mk
